Organism: Schrenkiella parvula
Source: MapMan bin assignment (PLAZA 5.0)

Genes assigned to this bin (1):
- Sp3g13360

MapMan bin: Protein homeostasis > ubiquitin-proteasome system > ubiquitin-fold protein conjugation > SUMO conjugation (sumoylation) > SUMO E3 ligase activities > E3 ligase (HPY2/NSE2)
Identifier: 19.2.2.2.4.2
Parent bin: Protein homeostasis > ubiquitin-proteasome system > ubiquitin-fold protein conjugation > SUMO conjugation (sumoylation) > SUMO E3 ligase activities
